Organism: Johnsonella ignava ATCC 51276. Proteins placed by automatic annotation (unreviewed entries).

Other members. Genes: HMPREF9333_01860 (G5GJX0)

Pathway: butanoate metabolism (lipid metabolism) in Johnsonella ignava ATCC 51276.
